# Arginine and proline metabolism - Bosea sp. PAMC 26642
KEGG pathway bop00330
Organism: Bosea sp. PAMC 26642 (Prokaryotes > Bacteria > Alphaproteobacteria > Allobosea)
The steps and any description are KEGG's general ones. This genome's genes are matched to them by orthology.
Class: Metabolism > Amino acid metabolism

Proline biosynthesis, glutamate => proline (module M00015, complete in this genome)
1. L-Glutamate => L-Glutamyl 5-phosphate. ATP + L-Glutamate <=> ADP + L-Glutamyl 5-phosphate (R00239, EC 2.7.2.11). Catalysed by glutamate 5-kinase: AXW83_14690.
2. L-Glutamyl 5-phosphate => L-Glutamate 5-semialdehyde. L-Glutamate 5-semialdehyde + Orthophosphate + NADP+ <=> L-Glutamyl 5-phosphate + NADPH + H+ (R03313, EC 1.2.1.41). Catalysed by glutamate-5-semialdehyde dehydrogenase: proA (AXW83_14695).
3. L-Glutamate 5-semialdehyde <=> (S)-1-Pyrroline-5-carboxylate. L-Glutamate 5-semialdehyde <=> (S)-1-Pyrroline-5-carboxylate + H2O (R03314). Non-enzymatic.
4. (S)-1-Pyrroline-5-carboxylate <=> L-Proline. L-Proline + NADP+ <=> (S)-1-Pyrroline-5-carboxylate + NADPH + H+ (R01251, EC 1.5.1.2). Catalysed by pyrroline-5-carboxylate reductase: AXW83_11555.

Polyamine biosynthesis, arginine => ornithine => putrescine (module M00134, complete in this genome)
1. L-Arginine => L-Ornithine. L-Arginine + H2O <=> L-Ornithine + Urea (R00551, EC 3.5.3.1). Catalysed by arginase: AXW83_18095.
2. L-Ornithine => Putrescine. L-Ornithine <=> Putrescine + CO2 (R00670, EC 4.1.1.17). Catalysed by ornithine decarboxylase: AXW83_05190, AXW83_18745.

Proline degradation, proline => glutamate (module M00970, complete in this genome)
1. L-Proline => (S)-1-Pyrroline-5-carboxylate. L-Proline + Quinone <=> (S)-1-Pyrroline-5-carboxylate + Hydroquinone (R01253, EC 1.5.5.2). Catalysed by RHH-type transcriptional regulator, proline utilization regulon repressor / proline dehydrogenase / delta 1-pyrroline-5-carboxylate dehydrogenase: AXW83_14225.
2. (S)-1-Pyrroline-5-carboxylate <=> L-Glutamate 5-semialdehyde. L-Glutamate 5-semialdehyde <=> (S)-1-Pyrroline-5-carboxylate + H2O (R03314). Non-enzymatic.
3. L-Glutamate 5-semialdehyde => L-Glutamate. L-Glutamate 5-semialdehyde + NADP+ + H2O <=> L-Glutamate + NADPH + H+ (R13148, EC 1.2.1.88). Catalysed by RHH-type transcriptional regulator, proline utilization regulon repressor / proline dehydrogenase / delta 1-pyrroline-5-carboxylate dehydrogenase: AXW83_14225.

GABA biosynthesis, eukaryotes, putrescine => GABA (module M00135, partly present)
1. Putrescine => N-Acetylputrescine. Reaction R01156. No gene is listed for this step.
2. N-Acetylputrescine => N4-Acetylaminobutanal. N-Acetylputrescine + H2O + Oxygen <=> N4-Acetylaminobutanal + Ammonia + Hydrogen peroxide (R04025, EC 1.4.3.4). Catalysed by monoamine oxidase: AXW83_09525.
3. N4-Acetylaminobutanal => 4-Acetamidobutanoate. N4-Acetylaminobutanal + NAD+ + H2O <=> 4-Acetamidobutanoate + NADH + H+ (R05050, EC 1.2.1.3). Catalysed by aldehyde dehydrogenase (NAD+): AXW83_12410.
4. 4-Acetamidobutanoate => 4-Aminobutanoate. Reaction R01987. No gene is listed for this step.

Further reactions
* (S)-1-Pyrroline-5-carboxylate <=> L-Proline. L-Proline + NAD+ <=> (S)-1-Pyrroline-5-carboxylate + NADH + H+ (R01248, EC 1.5.1.2). Catalysed by pyrroline-5-carboxylate reductase: AXW83_11555.
* 4-Guanidinobutanamide => 4-Guanidinobutanoate. 4-Guanidinobutanamide + H2O <=> 4-Guanidinobutanoate + Ammonia (R03180, EC 3.5.1.4). Catalysed by amidase: AXW83_16915, AXW83_20915.
* Octopine => L-Arginine. Octopine + H2O + Acceptor <=> L-Arginine + Pyruvate + Reduced acceptor (R12707). Catalysed by octopine oxidase subunit A: AXW83_23605, AXW83_15870, AXW83_06245; octopine oxidase subunit B: AXW83_23595, AXW83_06235.
* 4-Aminobutyraldehyde => 4-Aminobutanoate. 4-Aminobutyraldehyde + NADP+ + H2O <=> 4-Aminobutanoate + NADPH + H+ (R01986, EC 1.2.1.3). Catalysed by aldehyde dehydrogenase (NAD+): AXW83_12410.
* 4-Aminobutyraldehyde => 4-Aminobutanoate. 4-Aminobutyraldehyde + NAD+ + H2O <=> 4-Aminobutanoate + NADH + H+ (R02549, EC 1.2.1.3). Catalysed by aldehyde dehydrogenase (NAD+): AXW83_12410.
* Creatinine <=> Creatine. Creatinine + H2O <=> Creatine (R01884, EC 3.5.2.10). Catalysed by creatinine amidohydrolase: AXW83_22825, AXW83_19940, AXW83_19840.
* Creatinine => N-Methylhydantoin. Creatinine + H2O <=> N-Methylhydantoin + Ammonia (R02922, EC 3.5.4.21). Catalysed by cytosine/creatinine deaminase: AXW83_21125.
* N-Methylhydantoin <=> N-Carbamoylsarcosine. ATP + N-Methylhydantoin + 2 H2O <=> ADP + Orthophosphate + N-Carbamoylsarcosine (R03187, EC 3.5.2.14). Catalysed by N-methylhydantoinase A: AXW83_05350, AXW83_22775, AXW83_21795, AXW83_16640, AXW83_17180, AXW83_23995; N-methylhydantoinase B: AXW83_05355, AXW83_21800, AXW83_16635, AXW83_17175.
* L-Glutamate 5-semialdehyde => L-Glutamate. L-Glutamate 5-semialdehyde + NAD+ + H2O <=> L-Glutamate + NADH + H+ (R00245, EC 1.2.1.88). Catalysed by RHH-type transcriptional regulator, proline utilization regulon repressor / proline dehydrogenase / delta 1-pyrroline-5-carboxylate dehydrogenase: AXW83_14225.
* (S)-1-Pyrroline-5-carboxylate => L-Glutamate. (S)-1-Pyrroline-5-carboxylate + NAD+ + 2 H2O <=> L-Glutamate + NADH + H+ (R00707, EC 1.2.1.88). Catalysed by RHH-type transcriptional regulator, proline utilization regulon repressor / proline dehydrogenase / delta 1-pyrroline-5-carboxylate dehydrogenase: AXW83_14225.
* L-1-Pyrroline-3-hydroxy-5-carboxylate => Hydroxyproline. Hydroxyproline + NAD+ <=> L-1-Pyrroline-3-hydroxy-5-carboxylate + NADH + H+ (R03291, EC 1.5.1.2). Catalysed by pyrroline-5-carboxylate reductase: AXW83_11555.
* L-1-Pyrroline-3-hydroxy-5-carboxylate => Hydroxyproline. Hydroxyproline + NADP+ <=> L-1-Pyrroline-3-hydroxy-5-carboxylate + NADPH + H+ (R03293, EC 1.5.1.2). Catalysed by pyrroline-5-carboxylate reductase: AXW83_11555.
* L-4-Hydroxyglutamate semialdehyde => L-erythro-4-Hydroxyglutamate. L-erythro-4-Hydroxyglutamate + NADH + H+ <=> L-4-Hydroxyglutamate semialdehyde + NAD+ + H2O (R05051, EC 1.2.1.88). Catalysed by RHH-type transcriptional regulator, proline utilization regulon repressor / proline dehydrogenase / delta 1-pyrroline-5-carboxylate dehydrogenase: AXW83_14225.
* L-erythro-4-Hydroxyglutamate => (4R)-4-Hydroxy-2-oxoglutarate. L-erythro-4-Hydroxyglutamate + 2-Oxoglutarate <=> (4R)-4-Hydroxy-2-oxoglutarate + L-Glutamate (R05052, EC 2.6.1.1). Catalysed by aspartate aminotransferase: AXW83_11105.
* L-erythro-4-Hydroxyglutamate => (4R)-4-Hydroxy-2-oxoglutarate. D-Aspartate + (4R)-4-Hydroxy-2-oxoglutarate <=> Oxaloacetate + L-erythro-4-Hydroxyglutamate (R05053, EC 2.6.1.21). Catalysed by D-alanine transaminase: AXW83_01775.
* L-1-Pyrroline-3-hydroxy-5-carboxylate => L-erythro-4-Hydroxyglutamate. L-1-Pyrroline-3-hydroxy-5-carboxylate + NAD+ + 2 H2O <=> L-erythro-4-Hydroxyglutamate + NADH + H+ (R04444, EC 1.2.1.88). Catalysed by RHH-type transcriptional regulator, proline utilization regulon repressor / proline dehydrogenase / delta 1-pyrroline-5-carboxylate dehydrogenase: AXW83_14225.
* L-1-Pyrroline-3-hydroxy-5-carboxylate => L-erythro-4-Hydroxyglutamate. L-1-Pyrroline-3-hydroxy-5-carboxylate + NADP+ + 2 H2O <=> L-erythro-4-Hydroxyglutamate + NADPH + H+ (R04445, EC 1.2.1.88). Catalysed by RHH-type transcriptional regulator, proline utilization regulon repressor / proline dehydrogenase / delta 1-pyrroline-5-carboxylate dehydrogenase: AXW83_14225.
* L-Proline <=> D-Proline (R01255, EC 5.1.1.4). Catalysed by proline racemase: AXW83_19965.
* L-Ornithine <=> L-Proline. L-Ornithine <=> L-Proline + Ammonia (R00671, EC 4.3.1.12). Catalysed by ornithine cyclodeaminase: AXW83_18090.

Modules complete in this genome
* Polyamine biosynthesis, arginine => ornithine => putrescine (M00134)
* Proline biosynthesis, glutamate => proline (M00015)
* Proline degradation, proline => glutamate (M00970)
